# RNA processing > RNA surveillance > mRNA deadenylation-dependent decay > exoribonuclease (SOV)

Organism: Lactuca sativa
Source: MapMan bin assignment (PLAZA 5.0)

Genes assigned to this bin (1):
- Lsat_1_v5_gn_6_111060

Identifier: 16.4.2.7
Parent bin: RNA processing > RNA surveillance > mRNA deadenylation-dependent decay
